LMBR1L
Organism: Equus caballus

Ligands in cell-cell communication lists:
- LOC111770668: listed by ConnectomeDB2025; inferred from the human pair; PMID 11287427